LPS lipid A biosynthesis in Acinetobacter variabilis

Class: Bacterial outer membrane biogenesis. Proteins placed by automatic annotation (unreviewed entries).

Member: UDP-N-acetylglucosamine diphosphorylase (EC 2.7.7.23); glucosamine-1-phosphate N-acetyltransferase (EC 2.3.1.157). Genes: glmU (F969_00425, N8WZA5)
  N-acetyl-alpha-D-glucosamine 1-phosphate + UTP + H(+) = UDP-N-acetyl-alpha-D-glucosamine + diphosphate [RHEA:13509]
  alpha-D-glucosamine 1-phosphate + acetyl-CoA = N-acetyl-alpha-D-glucosamine 1-phosphate + CoA + H(+) [RHEA:13725]
Member: UDP-3-O-(3-hydroxymyristoyl)glucosamine N-acyltransferase (EC 2.3.1.191). Genes: lpxD (F969_03366, N8WL95)
  a UDP-3-O-[(3R)-3-hydroxyacyl]-alpha-D-glucosamine + a (3R)-hydroxyacyl-[ACP] = a UDP-2-N,3-O-bis[(3R)-3-hydroxyacyl]-alpha-D-glucosamine + holo-[ACP] + H(+) [RHEA:53836]
Member: lipid-A-disaccharide synthase (EC 2.4.1.182). Genes: lpxB (F969_03034, N8VEF2)
  a lipid X + a UDP-2-N,3-O-bis[(3R)-3-hydroxyacyl]-alpha-D-glucosamine = a lipid A disaccharide + UDP + H(+) [RHEA:67828]
